Organism: Homo sapiens

Components:
1. TMSB4Y (Thymosin beta-4, Y-chromosomal, UniProt O14604)
2. LRSAM1 (E3 ubiquitin-protein ligase LRSAM1, UniProt Q6UWE0)

hu.MAP: huMAP3_00651.1
Evidence: machine learning method evidence used in automatic assertion (ECO:0008004)

Complex: Predicted complex LRSAM1-TMSB4Y
Complex Portal accession: CPX-11424